# RNA biosynthesis > RNA polymerase II-dependent transcription > transcription elongation > PAF1C transcription initiation and elongation complex > component VIP6/CTR9

Organism: Trochodendron aralioides
Source: MapMan bin assignment (PLAZA 5.0)

Genes assigned to this bin (3):
- TAR383G0300
- TAR383G0903
- TAR383G1047

Identifier: 15.3.5.1.4
Parent bin: RNA biosynthesis > RNA polymerase II-dependent transcription > transcription elongation > PAF1C transcription initiation and elongation complex
